Organism: Brevibacillus gelatini. Proteins placed by automatic annotation (unreviewed entries).

Sub-pathway: (4-hydroxyphenyl)pyruvate from prephenate (NAD(+) route)
Step 1 of 1: prephenate dehydrogenase (EC 1.3.1.12). Genes: EDM57_08075 (A0A3M8B5F0)
  prephenate + NAD(+) = 3-(4-hydroxyphenyl)pyruvate + CO2 + NADH [RHEA:13869]

Pathway: L-tyrosine biosynthesis (amino-acid biosynthesis) in Brevibacillus gelatini.
